Spermidine biosynthesis in Priestia megaterium QM B1551

Class: Amine and polyamine biosynthesis. Proteins placed by automatic annotation (unreviewed entries).

Sub-pathway: spermidine from putrescine
Step 1 of 1: spermidine synthase (EC 2.5.1.16). Genes: spe (BMQ_2886, D5DV41), speE (BMQ_5192, D5DWK5), speE (BMQ_0780, D5E107)
  S-adenosyl 3-(methylsulfanyl)propylamine + putrescine = S-methyl-5'-thioadenosine + spermidine + H(+) [RHEA:12721]
